Thymidylate biosynthesis in Sediminibacterium TEGAF015

Genome GCF_025997995.1 (Bacteroidota); 3 of 7 orthologous groups present.

- Dcd, dCTP deaminase (COG0717; EC 3.5.4.13): TEGAF0_RS03245 (WP_264900014.1, 178 aa)
  dCTP + H2O + H(+) = dUTP + NH4(+)
- Dut, dUTP pyrophosphatase (dUTPase) (COG0756; EC 3.6.1.23): TEGAF0_RS13120 (WP_264898897.1, 149 aa)
  dUTP + H2O = dUMP + diphosphate + H(+)
- ThyA, Thymidylate synthase (COG0207; EC 2.1.1.45): TEGAF0_RS06055 (WP_264900907.1, 264 aa)
  dUMP + (6R)-5,10-methylene-5,6,7,8-tetrahydrofolate = 7,8-dihydrofolate + dTMP
Not found in this genome: NrdD (COG1328), Dut2 (COG4508), ThyX (COG1351), Tmk (COG0125)
